Pathway: Inositol phosphate metabolism - Candidatus Kinetoplastidibacterium kentomonadis
KEGG pathway kso00562
Organism: Candidatus Kinetoplastidibacterium kentomonadis (Prokaryotes > Bacteria > Betaproteobacteria > Kinetoplastidibacterium)
The steps and any description are KEGG's general ones. This genome's genes are matched to them by orthology.
Class: Metabolism > Carbohydrate metabolism

Reactions
1D-myo-Inositol 3-phosphate => myo-Inositol. 1D-myo-Inositol 3-phosphate + H2O <=> myo-Inositol + Orthophosphate (R01187, EC 3.1.3.25). Catalysed by myo-inositol-1(or 4)-monophosphatase: suhB (CKSOR_00160).
Inositol 1-phosphate => myo-Inositol. Inositol 1-phosphate + H2O <=> myo-Inositol + Orthophosphate (R01185, EC 3.1.3.25). Catalysed by myo-inositol-1(or 4)-monophosphatase: suhB.
Glycerone phosphate => D-Glyceraldehyde 3-phosphate. D-Glyceraldehyde 3-phosphate <=> Glycerone phosphate (R01015, EC 5.3.1.1). Catalysed by triosephosphate isomerase (TIM): tpiA (CKSOR_00488).
myo-Inositol 4-phosphate => myo-Inositol. myo-Inositol 4-phosphate + H2O <=> myo-Inositol + Orthophosphate (R01186, EC 3.1.3.25). Catalysed by myo-inositol-1(or 4)-monophosphatase: suhB.
